D-alanine biosynthesis in Phreatobacter stygius

Class: Amino-acid biosynthesis. Proteins placed by automatic annotation (unreviewed entries).

Sub-pathway: D-alanine from L-alanine
Step 1 of 1: alanine racemase (EC 5.1.1.1). Genes: alr (E8M01_29765, A0A4D7B8G3)
  L-alanine = D-alanine [RHEA:20249]
